Predicted complex HOXA4-HOXA6-HOXB4-RNASE2 and others
Organism: Homo sapiens
Complex Portal accession: CPX-18521

Components:
- RNASE2 (Non-secretory ribonuclease, UniProt P10153)
- RNH1 (Ribonuclease inhibitor, UniProt P13489)
- HOXB4 (Homeobox protein Hox-B4, UniProt P17483)
- HOXA6 (Homeobox protein Hox-A6, UniProt P31267)
- RNASE4 (Ribonuclease 4, UniProt P34096)
- HOXA4 (Homeobox protein Hox-A4, UniProt Q00056)

hu.MAP: huMAP3_06259.1
Evidence: machine learning method evidence used in automatic assertion (ECO:0008004)